Organism: [Clostridium] citroniae WAL-17108
Category: Metabolite Pathway / Metabolic
Propagated by homology from SMP0002057

Compounds and other labels in the diagram
7,8-dihydroneopterin 3'-triphosphate; ABC Transporter; Dihydromethysticin; Dihydromonapterin-triphosphate; Formic acid; NADP; NADPH; Protein; Tetrahydromonapterin

Description
This pathway demonstrates the biosynthesis of tetrahydromonapterin in E.coli. However, it is still unclear about biological role of tetrahydromonapterin. GTP cyclohydrolase 1 generates formic acid and 7,8-dihydroneopterin 3'-triphosphate with cofactor GTP and water. 7,8-dihydroneopterin 3'-triphosphate is converted to dihydromonapterin-triphosphate by d-erythro-7,8-dihydroneopterin triphosphate epimerase (folX). Later, dihydromonapterin-triphosphate is hydroxylated to dihydromethysticin, and eventually form tetrahydromonapterin via dihydromonapterin reductase (folM) with cofactor NADPH.

Pathway: Tetrahydromonapterin Biosynthesis (SMP0472046)